Hopanoid biosynthesis in Maridesulfovibrio hydrothermalis AM13 = DSM 14728

Class: Secondary metabolite biosynthesis. Proteins placed by automatic annotation (unreviewed entries).

Other members. Genes: shc (DESAM_22870, L0RFX3)
